One subsystem of AGORA2 Lactobacillus rhamnosus ERR1203919, a genome-scale metabolic model of Lactobacillus rhamnosus ERR1203919, version 2.01: 4 reactions and 4 genes.
Reactions are grouped by the subsystem they have in other AGORA2 strains.

- 4 Fe2+ + 4 H+ + O2 => 4 Fe3+ + 2 H2O in the cytoplasm. Ferroxidase (EC 1.16.3.1), encoded by ERR1203919.contigs.RAST.CDS.2473. MetaNetX MNXR2250.
- ATP + GTP => AMP + Guanosine 3-diphosphate 5-triphosphate + H+ in the cytoplasm. GTP diphosphokinase (EC 2.7.6.5), encoded by ERR1203919.contigs.RAST.CDS.200 or ERR1203919.contigs.RAST.CDS.1799. MetaNetX MNXR69192.
- ATP + Riboflavin => ADP + FMN + H+ in the cytoplasm. Riboflavin Kinase (EC 2.7.1.26), encoded by ERR1203919.contigs.RAST.CDS.1391 and ERR1203919.contigs.RAST.CDS.1391. KEGG R00549; MetaNetX MNXR103429.
- ATP + FMN + H+ => FAD + Diphosphate in the cytoplasm. FMN Adenylyltransferase (EC 2.7.7.2), encoded by ERR1203919.contigs.RAST.CDS.1391 and ERR1203919.contigs.RAST.CDS.1391. Rhea 17240; KEGG R00161; MetaNetX MNXR95501.

Subsystem: Vitamin B2 metabolism